LPS lipid A biosynthesis in Amnibacterium flavum

Class: Bacterial outer membrane biogenesis. Proteins placed by automatic annotation (unreviewed entries).

Member: UDP-N-acetylglucosamine diphosphorylase (EC 2.7.7.23); glucosamine-1-phosphate N-acetyltransferase (EC 2.3.1.157). Genes: glmU (DDQ50_07655, A0A2V1HUA2)
  N-acetyl-alpha-D-glucosamine 1-phosphate + UTP + H(+) = UDP-N-acetyl-alpha-D-glucosamine + diphosphate [RHEA:13509]
  alpha-D-glucosamine 1-phosphate + acetyl-CoA = N-acetyl-alpha-D-glucosamine 1-phosphate + CoA + H(+) [RHEA:13725]
